Glycine, serine and threonine metabolism - Rosa chinensis (China rose)
KEGG pathway rcn00260
Organism: Rosa chinensis (China rose) (Eukaryotes > Plants > Eudicots > Rose family)
Genes are placed on KEGG's reference pathway by orthology. The organism may not use every step.
Class: Metabolism > Amino acid metabolism

Threonine biosynthesis, aspartate => homoserine => threonine (module M00018, complete in this genome):
(1) L-Aspartate => 4-Phospho-L-aspartate. ATP + L-Aspartate <=> ADP + 4-Phospho-L-aspartate (R00480, EC 2.7.2.4). Catalysed by aspartate kinase: 112187611, 112197885; bifunctional aspartokinase / homoserine dehydrogenase 1: 112174121.
(2) 4-Phospho-L-aspartate => L-Aspartate 4-semialdehyde. L-Aspartate 4-semialdehyde + Orthophosphate + NADP+ <=> 4-Phospho-L-aspartate + NADPH + H+ (R02291, EC 1.2.1.11). Catalysed by aspartate-semialdehyde dehydrogenase: 112197024.
(3) L-Aspartate 4-semialdehyde <=> L-Homoserine. L-Homoserine + NAD+ <=> L-Aspartate 4-semialdehyde + NADH + H+ (R01773, EC 1.1.1.3). Catalysed by bifunctional aspartokinase / homoserine dehydrogenase 1: 112174121. Alternatively: L-Homoserine + NADP+ <=> L-Aspartate 4-semialdehyde + NADPH + H+ (R01775, EC 1.1.1.3). Catalysed by bifunctional aspartokinase / homoserine dehydrogenase 1: 112174121.
(4) L-Homoserine => O-Phospho-L-homoserine. ATP + L-Homoserine <=> ADP + O-Phospho-L-homoserine (R01771, EC 2.7.1.39). Catalysed by homoserine kinase: 112170295.
(5) O-Phospho-L-homoserine => L-Threonine. O-Phospho-L-homoserine + H2O <=> L-Threonine + Orthophosphate (R01466, EC 4.2.3.1). Catalysed by threonine synthase: 112185970, 112189389.

Serine biosynthesis, glycerate-3P => serine (module M00020, complete in this genome):
(1) 3-Phospho-D-glycerate <=> 3-Phosphonooxypyruvate. 3-Phospho-D-glycerate + NAD+ <=> 3-Phosphonooxypyruvate + NADH + H+ (R01513, EC 1.1.1.95). Catalysed by D-3-phosphoglycerate dehydrogenase / 2-oxoglutarate reductase: 112170484, 112190974.
(2) 3-Phosphonooxypyruvate <=> O-Phospho-L-serine. O-Phospho-L-serine + 2-Oxoglutarate <=> 3-Phosphonooxypyruvate + L-Glutamate (R04173, EC 2.6.1.52). Catalysed by phosphoserine aminotransferase: 112187688, 112194689.
(3) O-Phospho-L-serine => L-Serine. O-Phospho-L-serine + H2O <=> L-Serine + Orthophosphate (R00582, EC 3.1.3.3). Catalysed by phosphoserine phosphatase: 112180981.

Betaine biosynthesis, choline => betaine (module M00555, complete in this genome):
(1) Choline => Betaine aldehyde. Choline + Oxygen + 2 Reduced ferredoxin + 2 H+ <=> Betaine aldehyde + 2 H2O + 2 Oxidized ferredoxin (R07409, EC 1.14.15.7). Catalysed by choline monooxygenase: 112197959.
(2) Betaine aldehyde => Betaine. Betaine aldehyde + NAD+ + H2O <=> Betaine + NADH + 2 H+ (R02565, EC 1.2.1.8). Catalysed by betaine-aldehyde dehydrogenase: 112180105, 112186962; aldehyde dehydrogenase family 7 member A1: 112187805. Alternatively: Betaine aldehyde + NADP+ + H2O <=> Betaine + NADPH + 2 H+ (R02566, EC 1.2.1.8). Catalysed by betaine-aldehyde dehydrogenase: 112180105, 112186962; aldehyde dehydrogenase family 7 member A1: 112187805.

Glycine cleavage system (module M00621, complete in this genome):
(1) Glycine + Lipoylprotein <=> [Protein]-S8-aminomethyldihydrolipoyllysine + CO2 (R03425, EC 1.4.4.2). Catalysed by glycine cleavage system P protein (glycine dehydrogenase): 112169891.
(2) [Protein]-S8-aminomethyldihydrolipoyllysine + Tetrahydrofolate <=> Dihydrolipoylprotein + 5,10-Methylenetetrahydrofolate + Ammonia (R04125, EC 2.1.2.10). Catalysed by glycine cleavage system T protein (aminomethyltransferase): 112165771.
(3) Dihydrolipoylprotein => Lipoylprotein. Dihydrolipoylprotein + NAD+ <=> Lipoylprotein + NADH + H+ (R03815, EC 1.8.1.4). Catalysed by dihydrolipoyl dehydrogenase: 112197861, 112200427.
(4) From the substrate of step 2: Glycine + Tetrahydrofolate => Ammonia + 5,10-Methylenetetrahydrofolate. Glycine + Tetrahydrofolate + NAD+ <=> 5,10-Methylenetetrahydrofolate + Ammonia + CO2 + NADH + H+ (R01221, EC 1.4.1.27). Catalysed by glycine cleavage system P protein (glycine dehydrogenase): 112169891; dihydrolipoyl dehydrogenase: 112197861, 112200427; glycine cleavage system T protein (aminomethyltransferase): 112165771; glycine cleavage system H protein: 112166318, 112179987.

Betaine degradation, bacteria, betaine => pyruvate (module M00975, partly present):
(1) Betaine => N,N-Dimethylglycine. Reaction R13016. No gene is listed for this step.
(2) N,N-Dimethylglycine => Sarcosine. Reaction R01564 or R01565 or R13028. No gene is listed for this step.
(3) Sarcosine => Glycine. Sarcosine + H2O + Oxygen <=> Glycine + Formaldehyde + Hydrogen peroxide (R00610, EC 1.5.3.1). Catalysed by sarcosine oxidase / L-pipecolate oxidase: 112169780.
(4) Glycine <=> L-Serine. 5,10-Methylenetetrahydrofolate + Glycine + H2O <=> Tetrahydrofolate + L-Serine (R00945, EC 2.1.2.1). Catalysed by glycine hydroxymethyltransferase: 112176912, 112178922, 112179503, 112180751, 112190380, 112196187.
(5) L-Serine => Pyruvate. L-Serine <=> Pyruvate + Ammonia (R00220, EC 4.3.1.19). Catalysed by threonine dehydratase: 112192424, 112198768, 112201901.

Further reactions:
L-Threonine <=> Glycine. L-Threonine <=> Glycine + Acetaldehyde (R00751, EC 4.1.2.48). Catalysed by threonine aldolase: 112192997.
Aminoacetone => Methylglyoxal. Aminoacetone + H2O + Oxygen <=> Methylglyoxal + Ammonia + Hydrogen peroxide (R02529, EC 1.4.3.21). Catalysed by primary-amine oxidase: 112175386, 112175387, 112178568, 112197391, 112198176, 112200056, 112200094.
Glycine <=> Glyoxylate. Glycine + 2-Oxoglutarate <=> Glyoxylate + L-Glutamate (R00372, EC 2.6.1.4, 2.6.1.44). Catalysed by alanine-glyoxylate transaminase / (R)-3-amino-2-methylpropionate-pyruvate transaminase: 112174473, 112186512, 112194838; alanine-glyoxylate transaminase / serine-glyoxylate transaminase / serine-pyruvate transaminase: 112164231, 112164572, 112183598; glutamate--glyoxylate aminotransferase: 112197874.
Glycine <=> L-Allothreonine. L-Allothreonine <=> Glycine + Acetaldehyde (R06171, EC 4.1.2.48). Catalysed by threonine aldolase: 112192997.
L-Threonine => 2-Oxobutanoate. L-Threonine <=> 2-Oxobutanoate + Ammonia (R00996, EC 4.3.1.19). Catalysed by threonine dehydratase: 112192424, 112198768, 112201901.
L-Serine <=> Hydroxypyruvate. L-Serine + Pyruvate <=> Hydroxypyruvate + L-Alanine (R00585, EC 2.6.1.51). Catalysed by alanine-glyoxylate transaminase / serine-glyoxylate transaminase / serine-pyruvate transaminase: 112164231, 112164572, 112183598.
L-Serine <=> Glycine. L-Serine + Glyoxylate <=> Hydroxypyruvate + Glycine (R00588, EC 2.6.1.45). Catalysed by alanine-glyoxylate transaminase / serine-glyoxylate transaminase / serine-pyruvate transaminase: 112164231, 112164572, 112183598.
L-Serine <=> D-Serine (R00589, EC 5.1.1.18). Catalysed by serine racemase: 112175491.
L-Serine => L-Tryptophan. L-Serine + Indoleglycerol phosphate <=> L-Tryptophan + D-Glyceraldehyde 3-phosphate + H2O (R02722, EC 4.2.1.20). Catalysed by tryptophan synthase alpha chain: 112165290, 112168826, 112191377, 112194520, 112194607; tryptophan synthase beta chain: 112165567, 112171338; tryptophan synthase beta chain: 112187763.
D-Glycerate <=> Hydroxypyruvate. D-Glycerate + NAD+ <=> Hydroxypyruvate + NADH + H+ (R01388, EC 1.1.1.29, 1.1.1.81). Catalysed by glycerate dehydrogenase: 112177104; glyoxylate/hydroxypyruvate reductase: 112173089, 112178879, 112178893, 112178898, 112178909, 112178919, 112182413.
D-Glycerate <=> Hydroxypyruvate. D-Glycerate + NADP+ <=> Hydroxypyruvate + NADPH + H+ (R01392, EC 1.1.1.79, 1.1.1.81). Catalysed by glyoxylate/hydroxypyruvate reductase: 112173089, 112178879, 112178893, 112178898, 112178909, 112178919, 112182413.
D-Glycerate => 3-Phospho-D-glycerate. ATP + D-Glycerate <=> ADP + 3-Phospho-D-glycerate (R01514, EC 2.7.1.31). Catalysed by D-glycerate 3-kinase: 112187907.
2-Phospho-D-glycerate <=> 3-Phospho-D-glycerate (R01518, EC 5.4.2.11, 5.4.2.12). Catalysed by 2,3-bisphosphoglycerate-dependent phosphoglycerate mutase: 112176811, 112189371; 2,3-bisphosphoglycerate-independent phosphoglycerate mutase: 112192241; 2,3-bisphosphoglycerate-dependent phosphoglycerate mutase: 112183480.

Modules complete in this genome:
Serine biosynthesis, glycerate-3P => serine (M00020)
Threonine biosynthesis, aspartate => homoserine => threonine (M00018)
Betaine biosynthesis, choline => betaine (M00555)
Glycine cleavage system (M00621)
